# Virion - Hepatitis viruses - Spironucleus salmonicida
KEGG pathway ssao03272
Organism: Spironucleus salmonicida (Eukaryotes > Protists > Metamonada > Diplomonads)
Projected from a reference pathway through KEGG orthologs, so not all of it need apply to this organism.
Only part of this genome's gene assignments is listed here.
Class: Genetic Information Processing > Information processing in viruses

[Genes]
  SS50377_20416 (94294439): vacuolar protein-sorting-associated protein 4 [K12196]
  SS50377_22113 (94296136): vacuolar protein-sorting-associated protein 4 [K12196]
  SS50377_22927 (94296950): charged multivesicular body protein 1 [K12197]
  SS50377_24119 (94298142): charged multivesicular body protein 1 [K12197]
